MapMan bin: Nucleotide metabolism > purines > ribonucleotide (RN) anabolism > glycinamide RN synthetase (GARS)
Species: Triticum aestivum
Database: MapMan bin assignment (PLAZA 5.0)
Identifier: 6.1.1.2
Parent bin: Nucleotide metabolism > purines > ribonucleotide (RN) anabolism

Genes assigned to this bin (4):
LOC123098793 LOC123093518 LOC123088148 LOC123159501
